# Protein translocation > nucleus > nucleocytoplasmic transport > cargo receptor activities > import karyopherin (IMB4)

Organism: Vanilla planifolia
Source: MapMan bin assignment (PLAZA 5.0)

Genes assigned to this bin (1):
- HPP92_009356

Identifier: 23.5.1.2.5
Parent bin: Protein translocation > nucleus > nucleocytoplasmic transport > cargo receptor activities
